EMBL GEMs Bacteroides paurosaccharolyticus JCM 15092: Glycolysis / Gluconeogenesis
Organism: Bacteroides paurosaccharolyticus JCM 15092
16 reactions and 18 genes.
The model file names no subsystems; reactions are grouped by the subsystem or pathway that their identifiers have in BiGG, VMH, KEGG or MetaCyc, so a group may be only a fragment of its pathway.

1. Alcohol dehydrogenase (ethanol, NADP) (ALCD2y), EC 1.1.1.1, 1.1.1.184, 1.1.1.2
   Ethanol + NADP+ <-> Acetaldehyde + H+ + NADPH  (cytosol)
   Genes: WP_024993268.1

2. Enolase (ENO), EC 4.2.1.11
   D-Glycerate 2-phosphate <-> H2O + Phosphoenolpyruvate  (cytosol)
   Genes: WP_024993853.1

3. Pyruvate kinase (PYK), EC 2.7.1.40
   ADP + H+ + Phosphoenolpyruvate -> ATP + Pyruvate  (cytosol)
   Genes: WP_024992872.1 or WP_024993118.1

4. Hexokinase (D-glucose:ATP) (HEX1), EC 2.7.1.2
   ATP + D-Glucose -> ADP + D-Glucose 6-phosphate + H+  (cytosol)
   Genes: WP_024994970.1

5. Glucose-6-phosphate isomerase (PGI), EC 5.3.1.9
   D-Glucose 6-phosphate <-> D-Fructose 6-phosphate  (cytosol)
   Genes: WP_034542069.1

6. Phosphofructokinase (PFK), EC 2.7.1.11
   ATP + D-Fructose 6-phosphate -> ADP + D-Fructose 1,6-bisphosphate + H+  (cytosol)
   Genes: WP_024994619.1

7. Fructose-bisphosphate aldolase (FBA), EC 4.1.2.13
   D-Fructose 1,6-bisphosphate <-> Dihydroxyacetone phosphate + Glyceraldehyde 3-phosphate  (cytosol)
   Genes: WP_024994708.1

8. Triose-phosphate isomerase (TPI), EC 5.3.1.1
   Dihydroxyacetone phosphate <-> Glyceraldehyde 3-phosphate  (cytosol)
   Genes: WP_024993627.1 or WP_024995082.1

9. Glyceraldehyde-3-phosphate dehydrogenase (GAPD), EC 1.2.1.59
   Glyceraldehyde 3-phosphate + NAD+ + Phosphate <-> 3-Phospho-D-glyceroyl phosphate + H+ + NADH  (cytosol)
   Genes: WP_024994525.1

10. Phosphoglycerate kinase (PGK), EC 2.7.2.3
   3-Phospho-D-glycerate + ATP <-> 3-Phospho-D-glyceroyl phosphate + ADP  (cytosol)
   Genes: WP_024993627.1

11. Fructose-bisphosphatase (FBP), EC 3.1.3.11
   D-Fructose 1,6-bisphosphate + H2O -> D-Fructose 6-phosphate + Phosphate  (cytosol)
   Genes: WP_024995064.1

12. Phosphofructokinase (ppi-dependent (PFK_ppi), EC 2.7.1.90
   D-Fructose 6-phosphate + Diphosphate -> D-Fructose 1,6-bisphosphate + H+ + Phosphate  (cytosol)
   Genes: WP_024994586.1

13. Phosphoglycerate mutase (PGM), EC 5.4.2.12
   D-Glycerate 2-phosphate <-> 3-Phospho-D-glycerate  (cytosol)
   Genes: WP_024993016.1 or WP_024994108.1 or WP_024994376.1

14. Glycogen phosphorylase (GLCP)
   Glycogen + Phosphate -> D-Glucose 1-phosphate  (cytosol)
   Genes: WP_024993947.1

15. Glucose-1-phosphate adenylyltransferase (GLGC), EC 2.7.7.27
   ATP + D-Glucose 1-phosphate + H+ -> ADPglucose + Diphosphate  (cytosol)

16. Glycogen synthase (ADPGlc) (GLCS1), EC 2.4.1.21
   ADPglucose -> ADP + Glycogen + H+  (cytosol)
   Genes: WP_024993878.1

Genes: WP_024993268.1, WP_024993853.1, WP_024994708.1, WP_024995064.1, WP_024994525.1, WP_024993947.1, WP_024993878.1, WP_024994970.1, WP_024994619.1, WP_024994586.1, WP_034542069.1, WP_024993627.1, WP_024993016.1, WP_024994108.1, WP_024994376.1, WP_024992872.1, WP_024993118.1, WP_024995082.1